# beta-Lactam resistance - Chryseobacterium glaciei
KEGG pathway chh01501
Organism: Chryseobacterium glaciei (Prokaryotes > Bacteria > Bacteroidota > Chryseobacterium)
The steps and any description are KEGG's general ones. This genome's genes are matched to them by orthology.
Class: Human Diseases > Drug resistance: antimicrobial

Interactions and regulation (reference wiring, genes placed by orthology)
- Key: -> activation, -| inhibition, => induced expression, =| repressed expression, --- binding, -+- dissociation, ..> indirect effect, -/- lost interaction, ... state change.
- A0O34_06345 [nagZ] -| A0O34_18105 [blaI]/A0O34_20160 [blaI] (indirect effect)
- A0O34_18105 [blaI]/A0O34_20160 [blaI] =| A0O34_17065 [penP]
- A0O34_17065 [penP] -| beta-Lactam antibiotics
- beta-Lactam antibiotics -| A0O34_08510 [mrcA]; A0O34_08415 [mrdA]; A0O34_09760 [ftsI]; the complex of A0O34_12955 [acrA] group (A0O34_12955 [acrA], A0O34_19640 [acrA], A0O34_04175 [acrA], A0O34_18235 [acrA]) + A0O34_09070 [tolC] group (A0O34_09070 [tolC], A0O34_17825 [tolC], A0O34_00505 [tolC], A0O34_01405 [tolC], A0O34_18230 [tolC], A0O34_18520 [tolC], A0O34_15700 [tolC], A0O34_04165 [oprM], A0O34_12945 [oprM], A0O34_19630 [oprM])
- beta-Lactam antibiotics -> A0O34_18110 [blaR1]
- A0O34_18110 [blaR1] -| A0O34_18105 [blaI]/A0O34_20160 [blaI]
- A0O34_04045 [bla2] -| beta-Lactam antibiotics

Genes
- A0O34_06345: glycoside hydrolase [K01207; EC 3.2.1.52]
- A0O34_18110: antirepressor [K02172]
- A0O34_18105: transcriptional regulator [K02171]
- A0O34_20160: transcriptional regulator [K02171]
- A0O34_17065: class A beta-lactamase [K17836; EC 3.5.2.6]
- A0O34_12955: efflux transporter periplasmic adaptor subunit [K03585]
- A0O34_19640: efflux transporter periplasmic adaptor subunit [K03585]
- A0O34_04175: efflux transporter periplasmic adaptor subunit [K03585]
- A0O34_18235: efflux transporter periplasmic adaptor subunit [K03585]
- A0O34_04165: RND transporter [K18139]
- A0O34_12945: RND transporter [K18139]
- A0O34_19630: hypothetical protein [K18139]
- A0O34_09070: transporter [K12340]
- A0O34_17825: hypothetical protein [K12340]
- A0O34_00505: transporter [K12340]
- A0O34_01405: hypothetical protein [K12340]
- A0O34_18230: transporter [K12340]
- A0O34_18520: hypothetical protein [K12340]
- A0O34_15700: transporter [K12340]
- A0O34_08510: peptidoglycan glycosyltransferase [K05366; EC 2.4.99.28, 3.4.16.4]
- A0O34_08415: peptidoglycan glycosyltransferase [K05515; EC 3.4.16.4]
- A0O34_09760: peptidoglycan glycosyltransferase [K03587; EC 3.4.16.4]
- A0O34_04045: subclass B3 metallo-beta-lactamase [K17837; EC 3.5.2.6]

Modules complete in this genome
- beta-Lactam resistance, Bla system (M00627)
